Organism: Alkalimonas amylolytica. Proteins placed by automatic annotation (unreviewed entries).

Member: thymidylate synthase (EC 2.1.1.45). Genes: thyA (SAMN04488051_103278, A0A1H4BCQ5)
  dUMP + (6R)-5,10-methylene-5,6,7,8-tetrahydrofolate = 7,8-dihydrofolate + dTMP [RHEA:12104]

Pathway: dTTP biosynthesis (pyrimidine metabolism) in Alkalimonas amylolytica.
